# Sulfur relay system - Serratia nevei
KEGG pathway snev04122
Organism: Serratia nevei (Prokaryotes > Bacteria > Enterobacteria > Serratia)
The steps and any description are KEGG's general ones. This genome's genes are matched to them by orthology.
Class: Genetic Information Processing > Folding, sorting and degradation

## Interactions and regulation (reference wiring, genes placed by orthology)
* Key: -> activation, -| inhibition, => induced expression, =| repressed expression, --- binding, -+- dissociation, ..> indirect effect, -/- lost interaction, ... state change.
* iscS -> sseA
* iscS -> tusA
* tusA -> tusD
* tusD -> tusC; tusE
* tusE -> mnmA (binding/association)
* moaD --- moeB
* moaD -> moaE
* iscS -> moeB
* tusB -> tusC
* iscS -> thiI
* thiI --- OI978_05115 [thiF]
* thiS -> OI978_05115 [thiF]

## Genes
* iscS (OI978_13520): cysteine desulfurase [K04487; EC 2.8.1.7]
* sseA (OI978_26730): 3-mercaptopyruvate sulfurtransferase [K01011; EC 2.8.1.1, 2.8.1.2]
* tusA (OI978_05550): sulfurtransferase TusA [K04085; EC 2.8.1.-]
* tusB (OI978_08265): sulfurtransferase complex subunit TusB [K07237]
* tusC (OI978_08260): sulfurtransferase complex subunit TusC [K07236]
* tusD (OI978_08255): sulfurtransferase complex subunit TusD [K07235; EC 2.8.1.-]
* tusE (OI978_24655): sulfurtransferase TusE [K11179; EC 2.8.1.-]
* mnmA (OI978_22985): tRNA 2-thiouridine(34) synthase MnmA [K00566; EC 2.8.1.13]
* moaE (OI978_00010): molybdopterin synthase catalytic subunit MoaE [K03635; EC 2.8.1.12]
* moaA (OI978_00030): GTP 3',8-cyclase MoaA [K03639; EC 4.1.99.22]
* moaD (OI978_00015): molybdopterin synthase sulfur carrier subunit [K03636]
* moeB (OI978_26095): molybdopterin-synthase adenylyltransferase MoeB [K21029; EC 2.7.7.80]
* moaC (OI978_00020): cyclic pyranopterin monophosphate synthase MoaC [K03637; EC 4.6.1.17]
* mog (OI978_03285): molybdopterin adenylyltransferase [K03831; EC 2.7.7.75]
* moaB (OI978_00025): molybdenum cofactor biosynthesis protein B [K03638; EC 2.7.7.75]
* thiI (OI978_01600): tRNA 4-thiouridine(8) synthase ThiI [K03151; EC 2.8.1.4]
* thiS (OI978_05120): sulfur carrier protein ThiS [K03154]
* OI978_05115: HesA/MoeB/ThiF family protein [K03148; EC 2.7.7.73]
